Organism: Gordonibacter urolithinfaciens. Proteins placed by automatic annotation (unreviewed entries).

Member: triose-phosphate isomerase (EC 5.3.1.1). Genes: tpiA (GO738_14825, A0A6N8IMQ4)
  D-glyceraldehyde 3-phosphate = dihydroxyacetone phosphate [RHEA:18585]

Pathway: gluconeogenesis (carbohydrate biosynthesis) in Gordonibacter urolithinfaciens.
